# Valine, leucine and isoleucine degradation - Corynebacterium sp. SCR221107
KEGG pathway cors00280
Organism: Corynebacterium sp. SCR221107 (Prokaryotes > Bacteria > Actinomycetota > Corynebacterium)
The steps and any description are KEGG's general ones. This genome's genes are matched to them by orthology.
Class: Metabolism > Amino acid metabolism

Propanoyl-CoA metabolism, propanoyl-CoA => succinyl-CoA (module M00741, complete in this genome)
(1) Propanoyl-CoA => (S)-Methylmalonyl-CoA. ATP + Propanoyl-CoA + HCO3- <=> ADP + Orthophosphate + (S)-Methylmalonyl-CoA (R01859, EC 6.4.1.3). Catalysed by acetyl-CoA/propionyl-CoA/long-chain acyl-CoA carboxylase, biotin carboxylase, biotin carboxyl carrier protein: PAB09_02985; propionyl-CoA/long-chain acyl-CoA carboxylase carboxyl transferase subunit: PAB09_03020, PAB09_03025; acyl-CoA carboxylase epsilon subunit: PAB09_03015.
(2) (S)-Methylmalonyl-CoA <=> (R)-Methylmalonyl-CoA. (R)-Methylmalonyl-CoA <=> (S)-Methylmalonyl-CoA (R02765, EC 5.1.99.1). Catalysed by methylmalonyl-CoA/ethylmalonyl-CoA epimerase: mce (PAB09_05810).
(3) (R)-Methylmalonyl-CoA <=> Succinyl-CoA (R00833, EC 5.4.99.2). Catalysed by methylmalonyl-CoA mutase: scpA (PAB09_07135), PAB09_07140.

Further reactions
- L-Leucine <=> 4-Methyl-2-oxopentanoate. L-Leucine + 2-Oxoglutarate <=> 4-Methyl-2-oxopentanoate + L-Glutamate (R01090, EC 2.6.1.42). Catalysed by branched-chain amino acid aminotransferase: PAB09_09050.
- Enzyme N6-(dihydrolipoyl)lysine => Enzyme N6-(lipoyl)lysine. Enzyme N6-(dihydrolipoyl)lysine + NAD+ <=> Enzyme N6-(lipoyl)lysine + NADH + H+ (R07618, EC 1.8.1.4). Catalysed by dihydrolipoyl dehydrogenase: lpdA (PAB09_01655).
- 2-Methylbut-2-enoyl-CoA => (2S,3S)-3-Hydroxy-2-methylbutanoyl-CoA. (2S,3S)-3-Hydroxy-2-methylbutanoyl-CoA <=> 2-Methylbut-2-enoyl-CoA + H2O (R04204, EC 4.2.1.17). Catalysed by enoyl-CoA hydratase: PAB09_04670.
- Acetyl-CoA <=> Acetoacetyl-CoA. 2 Acetyl-CoA <=> CoA + Acetoacetyl-CoA (R00238, EC 2.3.1.9). Catalysed by acetyl-CoA C-acetyltransferase: PAB09_00955, PAB09_03855, PAB09_04660, PAB09_07250.
- 2-Methylprop-2-enoyl-CoA => (S)-3-Hydroxyisobutyryl-CoA. 2-Methylprop-2-enoyl-CoA + H2O <=> (S)-3-Hydroxyisobutyryl-CoA (R04224, EC 4.2.1.17). Catalysed by enoyl-CoA hydratase: PAB09_04670.
- (S)-3-Hydroxyisobutyrate <=> (S)-Methylmalonate semialdehyde. (S)-3-Hydroxyisobutyrate + NAD+ <=> (S)-Methylmalonate semialdehyde + NADH + H+ (R05066, EC 1.1.1.31). Catalysed by 3-hydroxyisobutyrate dehydrogenase: mmsB (PAB09_00445), PAB09_01250.
- 3-Methylcrotonyl-CoA <=> 3-Hydroxyisovaleryl-CoA. 3-Hydroxyisovaleryl-CoA <=> 3-Methylcrotonyl-CoA + H2O (R04137, EC 4.2.1.17). Catalysed by enoyl-CoA hydratase: PAB09_04670.
- Acetoacetate <=> Acetoacetyl-CoA. Succinyl-CoA + Acetoacetate <=> Succinate + Acetoacetyl-CoA (R00410, EC 2.8.3.5). Catalysed by 3-oxoacid CoA-transferase: PAB09_01010; 3-oxoacid CoA-transferase subunit B: PAB09_07255.
- L-Valine <=> 3-Methyl-2-oxobutanoic acid. L-Valine + 2-Oxoglutarate <=> 3-Methyl-2-oxobutanoic acid + L-Glutamate (R01214, EC 2.6.1.42). Catalysed by branched-chain amino acid aminotransferase: PAB09_09050.
- 2-Methyl-3-oxopropanoate => Propanoyl-CoA. 2-Methyl-3-oxopropanoate + CoA + NAD+ <=> Propanoyl-CoA + CO2 + NADH + H+ (R00922, EC 1.2.1.27). Catalysed by malonate-semialdehyde dehydrogenase (acetylating) / methylmalonate-semialdehyde dehydrogenase: PAB09_00440.
- L-Isoleucine <=> (S)-3-Methyl-2-oxopentanoic acid. L-Isoleucine + 2-Oxoglutarate <=> (S)-3-Methyl-2-oxopentanoic acid + L-Glutamate (R02199, EC 2.6.1.42). Catalysed by branched-chain amino acid aminotransferase: PAB09_09050.
- L-3-Aminoisobutanoate <=> (S)-Methylmalonate semialdehyde. L-3-Aminoisobutanoate + 2-Oxoglutarate <=> (S)-Methylmalonate semialdehyde + L-Glutamate (R04188, EC 2.6.1.22). Catalysed by 4-aminobutyrate aminotransferase / (S)-3-amino-2-methylpropionate transaminase / 5-aminovalerate transaminase: gabT (PAB09_12885).

Modules complete in this genome
- Propanoyl-CoA metabolism, propanoyl-CoA => succinyl-CoA (M00741)
